HDR through MMEJ (alt-NHEJ)

Organism: Gallus gallus
Source: Reactome R-GGA-5685939

Inferred computationally, by protein orthology, from the curated human pathway; names of forms and residue numbers follow that pathway's proteins.

Part of: Homology Directed Repair

PMID: 19357644, 21816818, 25201414, 25642960, 25642963, 25643323, 20483915, 25789972, 16012167

Steps in order:

Reaction 1: MRN complex binds RBBP8
DNA DSBs:MRN + RBBP8 homotetramer → DNA DSB:MRN:RBBP8
Takes place in: nucleoplasm
Where:
  DNA DSBs:MRN = complex of DNA double-strand break ends, MRN
  MRN = complex of NBN, RAD50, MRE11
  RBBP8 homotetramer = complex of 4 RBBP8
  DNA DSB:MRN:RBBP8 = complex of DNA DSBs:MRN, RBBP8 homotetramer
PMID: 19357644, 20647759, 16012167
Follows, from another pathway: MRN complex binds DNA double strand breaks (in Sensing of DNA Double Strand Breaks); SIRT6 deacetylates RBBP8 (in Processing of DNA double-strand break ends)
Followed by: step 2

Reaction 2: MRN and RBBP8 resect DNA DSBs in MMEJ
H2O + DNA DSB:MRN:RBBP8 → dNTP + Microhomologous 3'-ssDNA overhangs-DSB:MRN:RBBP8
Takes place in: nucleoplasm
Enzyme or catalyst: DNA DSB:MRN:RBBP8, DNA endonuclease activity
Where:
  dNTP = 2'-deoxyribonucleoside triphosphate
  Microhomologous 3'-ssDNA overhangs-DSB:MRN:RBBP8 = complex of Microhomologous 3'-ssDNA overhangs-DSB:MRN, RBBP8 homotetramer
  Microhomologous 3'-ssDNA overhangs-DSB:MRN = complex of microhomologous 3'-ssDNA overhangs-DSB, MRN
PMID: 19357644, 20647759
Followed by: step 3

Reaction 3: PARP1 or PARP2, FEN1 and POLQ are recruited to MMEJ site
PARP1,PARP2 dimers + POLQ homodimer + FEN1 + Microhomologous 3'-ssDNA overhangs-DSB:MRN:RBBP8 → Annealed microhomologous 3'-ssDNA overhangs-DSB:MRN:RBBP8:PARP1,PARP2:FEN1:POLQ
Takes place in: nucleoplasm
Where:
  PARP1,PARP2 dimers = complex of 2 PARP1
  POLQ homodimer = complex of 2 POLQ
  Annealed microhomologous 3'-ssDNA overhangs-DSB:MRN:RBBP8:PARP1,PARP2:FEN1:POLQ = complex of PARP1,PARP2 dimers, Annealed microhomologous 3'-ssDNA overhangs-DSB:MRN:RBBP8, POLQ homodimer, FEN1
  Annealed microhomologous 3'-ssDNA overhangs-DSB:MRN:RBBP8 = complex of Annealed microhomologous 3'-ssDNA overhangs-DSB:MRN, RBBP8 homotetramer
  Annealed microhomologous 3'-ssDNA overhangs-DSB:MRN = complex of Annealed microhomologous 3'-ssDNA overhangs-DSB, MRN
PMID: 25643323, 25642963, 25642960, 15135726, 20483915, 11440997, 25789972, 16012167, 11340072
Followed by: step 4

Reaction 4: POLQ extends annealed 3'-ssDNA overhangs in MMEJ
dNTP + Annealed microhomologous 3'-ssDNA overhangs-DSB:MRN:RBBP8:PARP1,PARP2:FEN1:POLQ → Extended microhomologous 3'-ssDNA overhangs-flap-DSB:MRN:RBBP8:PARP1,PARP2:FEN1:POLQ + PPi
Takes place in: nucleoplasm
Enzyme or catalyst: Annealed microhomologous 3'-ssDNA overhangs-DSB:MRN:RBBP8:PARP1,PARP2:FEN1:POLQ, DNA-directed DNA polymerase activity (active unit: POLQ homodimer) (EC 2.7.7.7)
Inhibited by: RAD52 heptamer | BRCA2
Where:
  Extended microhomologous 3'-ssDNA overhangs-flap-DSB:MRN:RBBP8:PARP1,PARP2:FEN1:POLQ = complex of PARP1,PARP2 dimers, Extended microhomologous 3'-ssDNA overhangs-flap-DSB:MRN:RBBP8, POLQ homodimer, FEN1
  Extended microhomologous 3'-ssDNA overhangs-flap-DSB:MRN:RBBP8 = complex of Extended microhomologous 3'-ssDNA overhangs-flap-DSB:MRN, RBBP8 homotetramer
  Extended microhomologous 3'-ssDNA overhangs-flap-DSB:MRN = complex of Extended microhomologous 3'-ssDNA overhans-flap-DSB, MRN
  RAD52 heptamer = complex of 7 Homologues of RAD52
  Homologues of RAD52 = any of RAD52
PMID: 25643323, 25642960, 25642963, 29133916, 34616022
Followed by: step 5

Reaction 5: PARP1,PARP2 dimers bound to MMEJ sites autoPARylate
Extended microhomologous 3'-ssDNA overhangs-flap-DSB:MRN:RBBP8:PARP1,PARP2:FEN1:POLQ + NAD → PAR-PARP1,PAR-PARP2 dimers + NAM + Extended microhomologous 3'-ssDNA overhangs-flap-DSB:MRN:RBBP8:FEN1 + POLQ homodimer
Takes place in: nucleoplasm
Enzyme or catalyst: Extended microhomologous 3'-ssDNA overhangs-flap-DSB:MRN:RBBP8:PARP1,PARP2:FEN1:POLQ, NAD+ poly-ADP-ribosyltransferase activity (active unit: PARP1,PARP2 dimers) (EC 2.4.2.30)
Where:
  PAR-PARP1,PAR-PARP2 dimers = complex of 2 PAR-PARP1
  PAR-PARP1: with L-glutamyl-5-poly(ADP-ribose)
  NAM = nicotinamide
  Extended microhomologous 3'-ssDNA overhangs-flap-DSB:MRN:RBBP8:FEN1 = complex of Extended microhomologous 3'-ssDNA overhangs-flap-DSB:MRN:RBBP8, FEN1
PMID: 25642963, 20483915, 11440997, 8003475
Followed by: step 6

Reaction 6: FEN1 cleaves displaced ssDNA flaps during MMEJ
Extended microhomologous 3'-ssDNA overhangs-flap-DSB:MRN:RBBP8:FEN1 + H2O → Extended microhomologous 3'-ssDNA overhangs-DSB:MRN:RBBP8 + 2 Flap + FEN1
Takes place in: nucleoplasm
Enzyme or catalyst: Extended microhomologous 3'-ssDNA overhangs-flap-DSB:MRN:RBBP8:FEN1, 5'-flap endonuclease activity (active unit: FEN1)
Where:
  Extended microhomologous 3'-ssDNA overhangs-DSB:MRN:RBBP8 = complex of Extended microhomologous 3'-ssDNA overhangs-DSB:MRN, RBBP8 homotetramer
  Extended microhomologous 3'-ssDNA overhangs-DSB:MRN = complex of Extended microhomologous 3'-ssDNA overhangs-DSB, MRN
PMID: 25643323, 9214649, 25789972, 15561706, 16012167

Members (9): BRCA2, FEN1, MRE11, NBN, PARP1, POLQ, RAD50, RAD52, RBBP8